D-alanine biosynthesis in Granulibacter bethesdensis CGDNIH1

Class: Amino-acid biosynthesis. Proteins placed by automatic annotation (unreviewed entries).

Sub-pathway: D-alanine from L-alanine
Step 1 of 1: alanine racemase (EC 5.1.1.1). Genes: GbCGDNIH1_2218 (Q0BPY6)
  L-alanine = D-alanine [RHEA:20249]
